A KEGG organism pathway
Organism: Turicibacter faecis (Prokaryotes > Bacteria > other Bacillota > Turicibacter)
The steps and any description are KEGG's general ones. This genome's genes are matched to them by orthology.
Only part of this genome's gene assignments is listed here.

## Reactions
* Ammonia => L-Glutamine. ATP + L-Glutamate + Ammonia <=> ADP + Orthophosphate + L-Glutamine (R00253, EC 6.3.1.2). Catalysed by glutamine synthetase: glnA (T23_19210).
* L-Glutamine => Carbamoyl phosphate. 2 ATP + L-Glutamine + HCO3- + H2O <=> 2 ADP + Orthophosphate + L-Glutamate + Carbamoyl phosphate (R00575, EC 6.3.5.5). Catalysed by carbamoyl-phosphate synthase large subunit: carB (T23_19300); carbamoyl-phosphate synthase small subunit: pyrAA (T23_19310).
* L-Glutamine => Ammonia. L-Glutamine + H2O <=> L-Glutamate + Ammonia (R00256, EC 6.3.5.5). Catalysed by carbamoyl-phosphate synthase large subunit: carB; carbamoyl-phosphate synthase small subunit: pyrAA.

Name of this pathway: Arginine biosynthesis - Turicibacter faecis
KEGG pathway tfc00220
Class: Metabolism > Amino acid metabolism
